Tetrahydrofolate biosynthesis in Gonapodya prolifera JEL478

Class: Cofactor biosynthesis. Proteins placed by automatic annotation (unreviewed entries).

Sub-pathway: 7,8-dihydrofolate from 2-amino-4-hydroxy-6-hydroxymethyl-7,8-dihydropteridine diphosphate and 4-aminobenzoate
Step 1 of 2: dihydropteroate synthase (EC 2.5.1.15); 2-amino-4-hydroxy-6-hydroxymethyldihydropteridine diphosphokinase (EC 2.7.6.3); dihydroneopterin aldolase (EC 4.1.2.25). Genes: M427DRAFT_129877 (A0A139AZD2)
  (7,8-dihydropterin-6-yl)methyl diphosphate + 4-aminobenzoate = 7,8-dihydropteroate + diphosphate [RHEA:19949]
  6-hydroxymethyl-7,8-dihydropterin + ATP = (7,8-dihydropterin-6-yl)methyl diphosphate + AMP + H(+) [RHEA:11412]
  7,8-dihydroneopterin = 6-hydroxymethyl-7,8-dihydropterin + glycolaldehyde [RHEA:10540]

Not placed at a step:
Other members. Genes: M427DRAFT_29184 (A0A139ARF1)
